One subsystem of Gut microbiome atlas model msp_0632, a genome-scale metabolic model of unclassified Ruminococcaceae (metagenomic species pangenome msp_0632): 20 reactions.
The model file names no subsystems; reactions are grouped by the subsystem or pathway that their identifiers have in BiGG, VMH, KEGG or MetaCyc, so a group may be only a fragment of its pathway.

1. GTP:oxaloacetate carboxy-lyase (transphosphorylating), EC 4.1.1.32
   Oxaloacetate + GTP + H+ → CO2 + GDP + Phosphoenolpyruvate  (cytosol)

2. ATP:pyruvate O2-phosphotransferase, EC 2.7.1.40
   ADP + Phosphoenolpyruvate → ATP + Pyruvate  (cytosol)

3. pyruvate:thiamin diphosphate acetaldehydetransferase, EC 1.2.4.1, 2.2.1.6, 4.1.1.1
   Pyruvate + TPP + H+ → CO2 + 2-Hydroxyethyl-ThPP  (cytosol)

4. (S)-Lactate:NAD+ oxidoreductase, EC 1.1.1.27
   NADH + Pyruvate + H+ → NAD + L-Lactate  (cytosol)

5. pyruvate:ferredoxin 2-oxidoreductase (CoA-acetylating), EC 1.2.7.1
   CoA + Pyruvate + 2 Oxidizedferredoxin → CO2 + Acetyl-CoA + 2 H+ + 2 Reducedferredoxin  (cytosol)

6. 2-Phospho-D-glycerate hydro-lyase, EC 4.2.1.11
   2-Phospho-D-glycerate ⇌ H2O + Phosphoenolpyruvate  (cytosol)

7. ITP:oxaloacetate carboxy-lyase (transphosphorylating), EC 4.1.1.32
   Oxaloacetate + H+ + ITP → CO2 + Phosphoenolpyruvate + IDP  (cytosol)

8. Ethanol:NAD+ oxidoreductase, EC 1.1.1.1, 1.1.1.71
   NAD + Ethanol ⇌ NADH + H+ + Acetaldehyde  (cytosol)

9. Acetaldehyde:NAD+ oxidoreductase, EC 1.2.1.3, 1.2.1.5
   H2O + NAD + Acetaldehyde → NADH + Acetate + 2 H+  (cytosol)

10. alpha-D-Glucose 1-phosphate 1,6-phosphomutase, EC 5.4.2.2, 5.4.2.5
   Glucose-1-phosphate ⇌ D-glucose-6-phosphate  (cytosol)

11. alpha-D-Glucose 6-phosphate ketol-isomerase, EC 5.1.3.15, 5.3.1.9
   D-glucose-6-phosphate ⇌ beta-D-Glucose 6-phosphate  (cytosol)

12. beta-D-Glucose 6-phosphate ketol-isomerase, EC 5.3.1.9
   beta-D-Glucose 6-phosphate ⇌ D-fructose-6-phosphate  (cytosol)

13. D-Glyceraldehyde-3-phosphate ketol-isomerase, EC 5.3.1.1
   Glyceraldehyde3-phosphate ⇌ Glycerone-phosphate  (cytosol)

14. D-Glyceraldehyde-3-phosphate:NAD+ oxidoreductase(phosphorylating), EC 1.2.1.12, 1.2.1.13, 1.2.1.59
   NAD + Phosphate + Glyceraldehyde3-phosphate ⇌ NADH + 1,3-Bisphospho-D-glycerate  (cytosol)

15. ATP:3-phospho-D-glycerate 1-phosphotransferase, EC 2.7.2.3
   ADP + 1,3-Bisphospho-D-glycerate → ATP + H+ + 3-Phosphoglycerate  (cytosol)

16. 2-Phospho-D-glycerate 2,3-phosphomutase, EC 5.4.2.1, 5.4.2.4
   2-Phospho-D-glycerate ⇌ 3-Phosphoglycerate  (cytosol)

17. alpha-D-Glucose 1-epimerase, EC 5.1.3.3
   D-Glucose ⇌ beta-D-Glucose  (cytosol)

18. ATP:D-glucose 6-phosphotransferase, EC 2.7.1.1, 2.7.1.2
   ATP + beta-D-Glucose → ADP + beta-D-Glucose 6-phosphate  (cytosol)

19. Arbutin 6-phosphate glucohydrolase, EC 3.2.1.86
   H2O + Arbutin-6P → Quinol + beta-D-Glucose 6-phosphate  (cytosol)

20. Salicin 6-phosphate glucohydrolase, EC 3.2.1.86
   H2O + Salicin-6P → beta-D-Glucose 6-phosphate + Saligenin  (cytosol)

Subsystem: Glycolysis / Gluconeogenesis